CTP biosynthesis via salvage pathway in Clostridium saccharobutylicum DSM 13864

Class: Pyrimidine metabolism. Proteins placed by automatic annotation (unreviewed entries).

Sub-pathway: CTP from cytidine
Step 1 of 3: uridine/cytidine kinase (EC 2.7.1.48). Genes: udk (CLSA_c28220, U5MVX3)
  uridine + ATP = UMP + ADP + H(+) [RHEA:16825]
  cytidine + ATP = CMP + ADP + H(+) [RHEA:24674]
